Polypeptide chain elongation in Tolypothrix tenuis PCC 7101

Class: Protein biosynthesis. Proteins placed by automatic annotation (unreviewed entries).

Other members. Genes: efp (NIES37_49690, A0A1Z4N5K0)
